L-tryptophan biosynthesis in Neisseria cinerea

Class: Amino-acid biosynthesis. Proteins placed by automatic annotation (unreviewed entries).

Sub-pathway: L-tryptophan from chorismate
Step 1 of 5: anthranilate synthase (EC 4.1.3.27). Genes: trpE (I6G28_04600, A0A7T3BKA7)
  chorismate + L-glutamine = anthranilate + pyruvate + L-glutamate + H(+) [RHEA:21732]
Step 2 of 5: anthranilate phosphoribosyltransferase (EC 2.4.2.18). Genes: trpD (I6G28_04310, A0A7T3EU76)
  N-(5-phospho-beta-D-ribosyl)anthranilate + diphosphate = 5-phospho-alpha-D-ribose 1-diphosphate + anthranilate [RHEA:11768]
Step 3 of 5: phosphoribosylanthranilate isomerase (EC 5.3.1.24). Genes: trpF (I6G28_06935, A0A7T3BKY6)
  N-(5-phospho-beta-D-ribosyl)anthranilate = 1-(2-carboxyphenylamino)-1-deoxy-D-ribulose 5-phosphate [RHEA:21540]
Step 4 of 5: indole-3-glycerol-phosphate synthase (EC 4.1.1.48). Genes: trpC (I6G28_00975, A0A7T3EUV3)
  1-(2-carboxyphenylamino)-1-deoxy-D-ribulose 5-phosphate + H(+) = (1S,2R)-1-C-(indol-3-yl)glycerol 3-phosphate + CO2 + H2O [RHEA:23476]
Step 5 of 5: tryptophan synthase (EC 4.2.1.20). Genes: trpB (I6G28_06870, A0A7T3BMC1), trpA (I6G28_07020, A0A7T3BN90)
  (1S,2R)-1-C-(indol-3-yl)glycerol 3-phosphate + L-serine = D-glyceraldehyde 3-phosphate + L-tryptophan + H2O [RHEA:10532]
